Taste transduction - Bubalus bubalis (water buffalo)
KEGG pathway bbub04742
Organism: Bubalus bubalis (water buffalo) (Eukaryotes > Animals > Mammals > Artiodactyla)
Genes are placed on KEGG's reference pathway by orthology. The organism may not use every step.
Class: Organismal Systems > Sensory system

Interactions and regulation (reference wiring, genes placed by orthology):
  Key: -> activation, -| inhibition, => induced expression, =| repressed expression, --- binding, -+- dissociation, ..> indirect effect, -/- lost interaction, ... state change.
  Saccharin sodium anhydrous/Acesulfame potassium (NF)/Cyclamate -> the complex of TAS1R3 + TAS1R2
  the complex of TAS1R3 + TAS1R2 -> GNAT3/GNB3/GNG13
  GNAT3/GNB3/GNG13 -> PLCB2 group (PLCB2, PLCB1, PLCB4, PLCB3); PDE1C/PDE1B/PDE1A
  PLCB2 group -> D-myo-Inositol 1,4,5-trisphosphate
  D-myo-Inositol 1,4,5-trisphosphate -> ITPR3
  Sucrose/D-Fructose/D-Glucose -> the complex of TAS1R3 + TAS1R2
  D-Phenylalanine/D-Alanine/D-Serine -> the complex of TAS1R3 + TAS1R2
  ADCY4/ADCY6/ADCY8 -> 3',5'-Cyclic AMP
  3',5'-Cyclic AMP -> PRKACA/PRKACB
  TAS1R2 --- TAS1R3
  Calcium cation -> TRPM5
  SCN2A/SCN9A/102393604 [SCN3A] -> CALHM1
  GMP -> GRM1/GRM4; TAS1R3
  TAS1R3 -> GNAT3/GNB3/GNG13
  IMP -> GRM1/GRM4; TAS1R3
  L-Glutamate -> GRM1/GRM4; TAS1R3
  Acetylcholine -> CHRM3
  CHRM3 -> CALHM1 (indirect effect)
  ATP -> P2RX2; P2RX3; P2RY1; P2RY4
  Hydrochloric acid -> PKD2L1
  Citrate -> PKD2L1
  (S)-Malate -> PKD2L1
  4-Aminobutanoate -> GABBR1/GABBR2; GABRA2 group (GABRA2, GABRA4, GABRA3, GABRA6, GABRA5, GABRA1)
  Serotonin -> HTR1B group (HTR1B, HTR1D, HTR1F, HTR1A, HTR1E)
  Serotonin -> HTR3B/102398799 [HTR3]/102399117 [HTR3] (binding/association)

Genes:
  ENTPD2 (102400775): adenosinetriphosphatase [K01509; EC 3.6.1.-]
  CHRM3 (102400238): muscarinic acetylcholine receptor M3 isoform X1 [K04131]
  HTR1B (102393572): 5-hydroxytryptamine receptor 1B [K04153]
  HTR1D (102398583): 5-hydroxytryptamine receptor 1D [K04153]
  HTR1F (102399124): 5-hydroxytryptamine receptor 1F [K04153]
  HTR1A (102408249): 5-hydroxytryptamine receptor 1A [K04153]
  HTR1E (123464609): 5-hydroxytryptamine receptor 1E [K04153]
  P2RY1 (102397800): P2Y purinoceptor 1 [K04270]
  P2RY4 (102392606): P2Y purinoceptor 4 [K04271]
  CACNA1A (102404131): voltage-dependent P/Q-type calcium channel subunit alpha-1A isoform X4 [K04344]
  PRKACA (102392366): cAMP-dependent protein kinase catalytic subunit alpha isoform X1 [K04345; EC 2.7.11.11]
  PRKACB (102413383): cAMP-dependent protein kinase catalytic subunit beta isoform X4 [K04345; EC 2.7.11.11]
  GNG13 (102408374): guanine nucleotide-binding protein G(I)/G(S)/G(O) subunit gamma-13 isoform X1 [K04547]
  GRM1 (102414394): metabotropic glutamate receptor 1 [K04603]
  GRM4 (102408378): metabotropic glutamate receptor 4 [K04607]
  GABBR1 (102393080): gamma-aminobutyric acid type B receptor subunit 1 isoform X3 [K04615]
  GABBR2 (102399037): gamma-aminobutyric acid type B receptor subunit 2 isoform X1 [K04615]
  TAS1R2 (102411885): taste receptor type 1 member 2 [K04625]
  TAS1R3 (102389580): taste receptor type 1 member 3 [K04626]
  HTR3B (102396988): 5-hydroxytryptamine receptor 3B [K04819]
  102398799: 5-hydroxytryptamine receptor 3C [K04819]
  102399117: 5-hydroxytryptamine receptor 3E isoform X2 [K04819]
  SCNN1A (102399278): amiloride-sensitive sodium channel subunit alpha [K04824]
  SCNN1B (102411235): amiloride-sensitive sodium channel subunit beta [K04825]
  SCNN1G (102411793): amiloride-sensitive sodium channel subunit gamma [K04827]
  ASIC2 (102410954): acid-sensing ion channel 2 isoform X2 [K04828]
  SCN2A (102397340): voltage-gated sodium channel type II alpha [K04834]
  102393604: voltage-gated sodium channel type III alpha [K04836]
  SCN9A (102394293): voltage-gated sodium channel type IX alpha [K04841]
  CACNA1C (102407190): voltage-dependent L-type calcium channel subunit alpha-1C isoform X9 [K04850]
  KCNK5 (102400515): potassium channel subfamily K member 5 [K04916]
  HCN4 (102412277): hyperpolarization activated cyclic nucleotide-gated potassium channel 4 [K04957]
  ITPR3 (102409793): inositol 1,4,5-trisphosphate receptor type 3 isoform X1 [K04960]
  TRPM5 (102406230): transient receptor potential cation channel subfamily M member 5 [K04980]
  PKD2L1 (102401989): polycystic kidney disease 2-like 1 protein isoform X2 [K04990]
  GABRA2 (102392727): gamma-aminobutyric acid receptor subunit alpha-2 isoform X2 [K05175]
  GABRA4 (102396122): gamma-aminobutyric acid receptor subunit alpha-4 isoform X2 [K05175]
  GABRA3 (102396787): gamma-aminobutyric acid receptor subunit alpha-3 isoform X1 [K05175]
  GABRA6 (102409504): gamma-aminobutyric acid receptor subunit alpha-6 [K05175]
  GABRA5 (102414484): gamma-aminobutyric acid receptor subunit alpha-5 [K05175]
  GABRA1 (102415916): gamma-aminobutyric acid receptor subunit alpha-1 [K05175]
  P2RX2 (102404943): P2X purinoceptor 2 isoform X1 [K05216]
  P2RX3 (102393718): P2X purinoceptor 3 [K05217]
  PLCB2 (102389945): 1-phosphatidylinositol 4,5-bisphosphate phosphodiesterase beta-2 isoform X1 [K05858; EC 3.1.4.11]
  PLCB1 (102405830): 1-phosphatidylinositol 4,5-bisphosphate phosphodiesterase beta-1 isoform X2 [K05858; EC 3.1.4.11]
  PLCB4 (102412320): 1-phosphatidylinositol 4,5-bisphosphate phosphodiesterase beta-4 isoform X3 [K05858; EC 3.1.4.11]
  PLCB3 (102413748): 1-phosphatidylinositol 4,5-bisphosphate phosphodiesterase beta-3 isoform X1 [K05858; EC 3.1.4.11]
  GNB3 (102414827): guanine nucleotide-binding protein G(I)/G(S)/G(T) subunit beta-3 [K07825]
  ADCY4 (102408103): adenylate cyclase type 4 isoform X2 [K08044; EC 4.6.1.1]
  ADCY6 (102407637): adenylate cyclase type 6 isoform X1 [K08046; EC 4.6.1.1]
  ADCY8 (102395302): adenylate cyclase type 8 isoform X3 [K08048; EC 4.6.1.1]
  TAS2R8 (102391860): taste receptor type 2 [K08474]
  TAS2R5 (102392045): taste receptor type 2 [K08474]
  102392181: taste receptor type 2 [K08474]
  102392512: taste receptor type 2 [K08474]
  102393160: taste receptor type 2 [K08474]
  102393477: taste receptor type 2 [K08474]
  102393796: taste receptor type 2 [K08474]
  102394127: taste receptor type 2 [K08474]
  102395093: taste receptor type 2 [K08474]
  TAS2R16 (102395496): taste receptor type 2 [K08474]
  102395702: taste receptor type 2 [K08474]
  TAS2R7 (102399858): taste receptor type 2 [K08474]
  TAS2R9 (102400192): taste receptor type 2 [K08474]
  102401174: taste receptor type 2 [K08474]
  TAS2R39 (102403087): taste receptor type 2 [K08474]
  TAS2R41 (102405578): taste receptor type 2 [K08474]
  TAS2R60 (102405910): taste receptor type 2 [K08474]
  TAS2R40 (102410019): taste receptor type 2 [K08474]
  TAS2R1 (102410262): taste receptor type 2 [K08474]
  TAS2R38 (102411584): taste receptor type 2 [K08474]
  TAS2R4 (102415401): taste receptor type 2 [K08474]
  TAS2R3 (102415728): taste receptor type 2 [K08474]
  123334883: taste receptor type 2 [K08474]
  PDE1C (102398720): calcium/calmodulin-dependent 3',5'-cyclic nucleotide phosphodiesterase [K13755; EC 3.1.4.17]
  PDE1B (102400023): calcium/calmodulin-dependent 3',5'-cyclic nucleotide phosphodiesterase [K13755; EC 3.1.4.17]
  PDE1A (102409795): calcium/calmodulin-dependent 3',5'-cyclic nucleotide phosphodiesterase [K13755; EC 3.1.4.17]
  GNAT3 (102392266): guanine nucleotide-binding protein G(t) subunit alpha 3 [K19729]
  CALHM1 (102392565): calcium homeostasis modulator protein 1 [K19738]
